MapMan bin: Protein biosynthesis > translation elongation > eEF2 mRNA-translocation factor activity > regulatory eEF2 diphthamide-modification > diphthamide biosynthesis protein (DPH2)
Species: Aquilegia oxysepala
Database: MapMan bin assignment (PLAZA 5.0)
Identifier: 17.5.2.2.2
Parent bin: Protein biosynthesis > translation elongation > eEF2 mRNA-translocation factor activity > regulatory eEF2 diphthamide-modification

Genes assigned to this bin (1):
- Aqoxy5G03977
